# Bacterial secretion system - Microbacterium paraoxydans
KEGG pathway mpao03070
Organism: Microbacterium paraoxydans (Prokaryotes > Bacteria > Actinomycetota > Microbacterium)
Derived from the reference map by orthology, which does not show that the pathway is active here.
Class: Environmental Information Processing > Membrane transport

[Genes]
- secD (IZR02_08480): protein translocase subunit SecD [K03072]
- secF (IZR02_08475): protein translocase subunit SecF [K03074]
- secE (IZR02_12770): preprotein translocase subunit SecE [K03073]
- secG (IZR02_09970): preprotein translocase subunit SecG [K03075]
- secY (IZR02_13060): preprotein translocase subunit SecY [K03076]
- IZR02_08485: preprotein translocase subunit YajC [K03210]
- yidC (IZR02_13520): membrane protein insertase YidC [K03217]
- yidC (IZR02_16705): membrane protein insertase YidC [K03217]
- secA (IZR02_06015): preprotein translocase subunit SecA [K03070; EC 7.4.2.8]
- ftsY (IZR02_07470): signal recognition particle-docking protein FtsY [K03110]
- ffh (IZR02_07495): signal recognition particle protein [K03106; EC 3.6.5.4]
- tatA (IZR02_08050): twin-arginine translocase TatA/TatE family subunit [K03116]
- IZR02_05555: twin-arginine translocase TatA/TatE family subunit [K03117]
- tatC (IZR02_08055): twin-arginine translocase subunit TatC [K03118]
